Pathway: Bacterial chemotaxis - Paludibaculum fermentans
KEGG pathway pfer02030
Organism: Paludibaculum fermentans (Prokaryotes > Bacteria > Acidobacteriota > Paludibaculum)
The steps and any description are KEGG's general ones. This genome's genes are matched to them by orthology.
Class: Cellular Processes > Cell motility

Interactions and regulation (reference wiring, genes placed by orthology)
IRI77_01470 [cheA] group (IRI77_01470 [cheA], IRI77_19755 [cheA], IRI77_20405 [cheA], IRI77_28700 [cheA], IRI77_30420 [cheA]) activates IRI77_36890 [cheY] group (IRI77_36890 [cheY], IRI77_01455 [cheY], IRI77_19730 [cheY], IRI77_19765 [cheY], IRI77_20370 [cheY], IRI77_28685 [cheY], IRI77_28695 [cheY], IRI77_30405 [cheY]) and cheB group (cheB, IRI77_01445 [cheB], IRI77_19725 [cheB], IRI77_20380 [cheB], IRI77_28670 [cheB], IRI77_08890 [cheBR], IRI77_27055 [cheBR]) by phosphorylation.
cheB group activates and inhibits IRI77_01475 [mcp] group (IRI77_01475 [mcp], IRI77_05845 [mcp], IRI77_07535 [mcp], IRI77_07950 [mcp], IRI77_19735 [mcp], IRI77_19745 [mcp], IRI77_20400 [mcp], IRI77_28660 [mcp], IRI77_30410 [mcp], IRI77_32725 [mcp], IRI77_33195 [mcp]) by demethylation.
IRI77_01475 [mcp] group activates the complex of IRI77_36900 [cheW] group (IRI77_36900 [cheW], IRI77_01480 [cheW], IRI77_19750 [cheW], IRI77_20395 [cheW], IRI77_28665 [cheW], IRI77_30415 [cheW]) + IRI77_01470 [cheA] group.
IRI77_36890 [cheY] group acts indirectly on the complex of fliN/IRI77_02460 [fliN]/IRI77_33345 [fliN] + fliM/IRI77_02570 [fliM] + fliG.
The complex of fliN/IRI77_02460 [fliN]/IRI77_33345 [fliN] + fliM/IRI77_02570 [fliM] + fliG acts indirectly on the complex of motA/IRI77_02580 [motA]/IRI77_21495 [motA] + IRI77_02420 [motB] group (IRI77_02420 [motB], IRI77_02585 [motB], IRI77_19775 [motB], IRI77_21500 [motB], IRI77_26455 [motB]).
IRI77_01460 [cheD] activates IRI77_01475 [mcp] group.
IRI77_01465 [cheR] group (IRI77_01465 [cheR], IRI77_19720 [cheR], IRI77_19740 [cheR], IRI77_20385 [cheR], IRI77_28680 [cheR], IRI77_30395 [cheR], IRI77_08890 [cheBR], IRI77_27055 [cheBR]) activates and inhibits IRI77_01475 [mcp] group by methylation.
IRI77_36895 [cheX]/IRI77_19715 [cheX] inhibits IRI77_36890 [cheY] group by dephosphorylation.
fliN/IRI77_02460 [fliN]/IRI77_33345 [fliN] inhibits IRI77_36890 [cheY] group by dephosphorylation.
D-Ribose activates IRI77_01180 [rbsB] group (IRI77_01180 [rbsB], IRI77_03135 [rbsB], IRI77_13175 [rbsB], IRI77_31105 [rbsB], IRI77_34600 [rbsB]).

Genes
IRI77_01475: MCP four helix bundle domain-containing protein [K03406]
IRI77_05845: MCP four helix bundle domain-containing protein [K03406]
IRI77_07535: hypothetical protein [K03406]
IRI77_07950: hypothetical protein [K03406]
IRI77_19735: MCP four helix bundle domain-containing protein [K03406]
IRI77_19745: PAS domain-containing protein [K03406]
IRI77_20400: MCP four helix bundle domain-containing protein [K03406]
IRI77_28660: methyl-accepting chemotaxis protein [K03406]
IRI77_30410: MCP four helix bundle domain-containing protein [K03406]
IRI77_32725: hypothetical protein [K03406]
IRI77_33195: MCP four helix bundle domain-containing protein [K03406]
IRI77_01180: substrate-binding domain-containing protein [K10439]
IRI77_03135: substrate-binding domain-containing protein [K10439]
IRI77_13175: substrate-binding domain-containing protein [K10439]
IRI77_31105: substrate-binding domain-containing protein [K10439]
IRI77_34600: substrate-binding domain-containing protein [K10439]
IRI77_01470: chemotaxis protein CheA [K03407; EC 2.7.13.3]
IRI77_19755: chemotaxis protein CheW [K03407; EC 2.7.13.3]
IRI77_20405: chemotaxis protein CheA [K03407; EC 2.7.13.3]
IRI77_28700: chemotaxis protein CheA [K03407; EC 2.7.13.3]
IRI77_30420: chemotaxis protein CheW [K03407; EC 2.7.13.3]
IRI77_36900: chemotaxis protein CheW [K03408]
IRI77_01480: purine-binding chemotaxis protein CheW [K03408]
IRI77_19750: chemotaxis protein CheW [K03408]
IRI77_20395: chemotaxis protein CheW [K03408]
IRI77_28665: chemotaxis protein CheW [K03408]
IRI77_30415: chemotaxis protein CheW [K03408]
IRI77_36890: response regulator [K03413]
IRI77_01455: response regulator [K03413]
IRI77_19730: response regulator [K03413]
IRI77_19765: response regulator [K03413]
IRI77_20370: response regulator [K03413]
IRI77_28685: response regulator [K03413]
IRI77_28695: response regulator [K03413]
IRI77_30405: response regulator [K03413]
IRI77_36895: chemotaxis protein CheX [K03409]
IRI77_19715: chemotaxis protein CheX [K03409]
IRI77_01445: chemotaxis response regulator protein-glutamate methylesterase [K03412; EC 3.1.1.61, 3.5.1.44]
IRI77_19725: chemotaxis response regulator protein-glutamate methylesterase [K03412; EC 3.1.1.61, 3.5.1.44]
IRI77_20380: chemotaxis response regulator protein-glutamate methylesterase [K03412; EC 3.1.1.61, 3.5.1.44]
IRI77_28670: chemotaxis response regulator protein-glutamate methylesterase [K03412; EC 3.1.1.61, 3.5.1.44]
cheB (IRI77_30400): chemotaxis-specific protein-glutamate methyltransferase CheB [K03412; EC 3.1.1.61, 3.5.1.44]
IRI77_08890: PAS domain-containing protein [K13924; EC 2.1.1.80, 3.1.1.61]
IRI77_27055: response regulator [K13924; EC 2.1.1.80, 3.1.1.61]
IRI77_01460: chemotaxis protein CheD [K03411; EC 3.5.1.44]
IRI77_01465: protein-glutamate O-methyltransferase CheR [K00575; EC 2.1.1.80]
IRI77_19720: protein-glutamate O-methyltransferase CheR [K00575; EC 2.1.1.80]
IRI77_19740: chemotaxis protein CheR [K00575; EC 2.1.1.80]
IRI77_20385: methyltransferase domain-containing protein [K00575; EC 2.1.1.80]
IRI77_28680: protein-glutamate O-methyltransferase CheR [K00575; EC 2.1.1.80]
IRI77_30395: protein-glutamate O-methyltransferase CheR [K00575; EC 2.1.1.80]
fliG (IRI77_02640): flagellar motor switch protein FliG [K02410]
fliG (IRI77_04720): flagellar motor switch protein FliG [K02410]
IRI77_02570: FliM/FliN family flagellar motor switch protein [K02416]
fliM (IRI77_03470): flagellar motor switch protein FliM [K02416]
IRI77_02460: FliM/FliN family flagellar motor switch protein [K02417]
IRI77_33345: FliM/FliN family flagellar motor switch protein [K02417]
fliN (IRI77_33390): flagellar motor switch protein FliN [K02417]
motA (IRI77_02425): flagellar motor stator protein MotA [K02556]
IRI77_02580: flagellar motor protein [K02556]
motA (IRI77_19770): flagellar motor stator protein MotA [K02556]
IRI77_21495: flagellar motor protein [K02556]
motA (IRI77_26450): flagellar motor stator protein MotA [K02556]
IRI77_02420: OmpA family protein [K02557]
IRI77_02585: OmpA family protein [K02557]
IRI77_19775: OmpA family protein [K02557]
IRI77_21500: OmpA family protein [K02557]
IRI77_26455: OmpA family protein [K02557]
